Arginine biosynthesis - Candidatus Kaistella beijingensis
KEGG pathway kbe00220
Organism: Candidatus Kaistella beijingensis (Prokaryotes > Bacteria > Bacteroidota > Kaistella)
Derived from the reference map by orthology, which does not show that the pathway is active here.
Class: Metabolism > Amino acid metabolism

## Reactions
* N-Acetyl-L-glutamate 5-semialdehyde => N-Acetylornithine. N-Acetylornithine + 2-Oxoglutarate <=> N-Acetyl-L-glutamate 5-semialdehyde + L-Glutamate (R02283, EC 2.6.1.11). Catalysed by acetylornithine/N-succinyldiaminopimelate aminotransferase: J4771_12615.
* Ammonia => L-Glutamine. ATP + L-Glutamate + Ammonia <=> ADP + Orthophosphate + L-Glutamine (R00253, EC 6.3.1.2). Catalysed by glutamine synthetase: J4771_09250.
* L-Glutamine => Carbamoyl phosphate. 2 ATP + L-Glutamine + HCO3- + H2O <=> 2 ADP + Orthophosphate + L-Glutamate + Carbamoyl phosphate (R00575, EC 6.3.5.5). Catalysed by carbamoyl-phosphate synthase large subunit: carB (J4771_00795); carbamoyl-phosphate synthase small subunit: carA (J4771_00790).
* L-Glutamate <=> Ammonia. L-Glutamate + NADP+ + H2O <=> 2-Oxoglutarate + Ammonia + NADPH + H+ (R00248, EC 1.4.1.4). Catalysed by glutamate dehydrogenase (NADP+): gdhA (J4771_09370).
* L-Glutamine => Ammonia. L-Glutamine + H2O <=> L-Glutamate + Ammonia (R00256, EC 6.3.5.5). Catalysed by carbamoyl-phosphate synthase large subunit: carB; carbamoyl-phosphate synthase small subunit: carA.
* 2-Oxoglutarate => L-Glutamate. L-Aspartate + 2-Oxoglutarate <=> Oxaloacetate + L-Glutamate (R00355, EC 2.6.1.1). Catalysed by aspartate aminotransferase: J4771_00420, J4771_02285, J4771_11485.
